# RNA processing > RNA decay > exosome complex > EXO9 core complex > RRP45 component

Organism: Ostreococcus lucimarinus
Source: MapMan bin assignment (Mercator4 X4, Ensembl Plants 39)

Genes assigned to this bin (1):
- OSTLU_5981 (hypothetical protein)

Identifier: 16.8.1.1.5
Parent bin: RNA processing > RNA decay > exosome complex > EXO9 core complex
